Organism: Elstera cyanobacteriorum. Proteins placed by automatic annotation (unreviewed entries).

Sub-pathway: FAD from FMN
Step 1 of 1: FAD synthase (EC 2.7.7.2); riboflavin kinase (EC 2.7.1.26). Genes: ribF (CHR90_15360, A0A255XM45)
  FMN + ATP + H(+) = FAD + diphosphate [RHEA:17237]
  riboflavin + ATP = FMN + ADP + H(+) [RHEA:14357]

Pathway: FAD biosynthesis (cofactor biosynthesis) in Elstera cyanobacteriorum.
